# Selenocompound metabolism - Scyliorhinus torazame (cloudy catshark)
KEGG pathway stoz00450
Organism: Scyliorhinus torazame (cloudy catshark) (Eukaryotes > Animals > other Vertebrates > Cartilaginous fishes)
Derived from the reference map by orthology, which does not show that the pathway is active here.
Only part of this genome's gene assignments is listed here.
Class: Metabolism > Metabolism of other amino acids

## Reactions
  Hydrogen selenide => Selenophosphoric acid. ATP + Hydrogen selenide + H2O <=> AMP + Selenophosphoric acid + Orthophosphate (R03595, EC 2.7.9.3). Catalysed by selenide, water dikinase: sephs1 (140387819).
  O-Phosphoseryl-tRNA(Sec) + Selenophosphoric acid => L-Selenocysteinyl-tRNA(Sec). O-Phosphoseryl-tRNA(Sec) + Selenophosphoric acid + H2O <=> L-Selenocysteinyl-tRNA(Sec) + 2 Orthophosphate (R08224, EC 2.9.1.2). Catalysed by O-phospho-L-seryl-tRNASec:L-selenocysteinyl-tRNA synthase: sepsecs (140408796).
